ecModel_batch_curated (Yeast-Species-GEMs, ec_Naumovozyma_castellii_GEM): Reactions with no subsystem (part 3 of 19)
Organism: Naumovozyma castellii
3468 reactions and 634 genes.

reaction | equation | compartment | EC | gene rule | PMID
r_4320No1: dolichyl beta-D-glucosyl phosphate:D-Man-alpha-(1->2)-D-Man-alpha-(1->2)-D-Man-alpha-(1->3)-[D-Man-alpha-(1->2)-D-Man-alpha-(1->3)-[D-Man-alpha-(1->2)-D-Man-alpha-(1->6)]-D-Man-alpha-(1->6)]-D-Man-beta-(1->4)-D-GlcNAc-beta-(1->4)-D-GlcNAc-diphosphodolichol alpha-1,3-glucosyltransferase (No1) | Dolichyl beta-D-glucosyl phosphate [endoplasmic reticulum] + G00007 [endoplasmic reticulum] + 5.848e-07 prot_G0VE07 [cytoplasm] → dolichyl phosphate [endoplasmic reticulum] + H+ [endoplasmic reticulum] + G10598 [endoplasmic reticulum] | several | - | G0VE07_NAUCC | -
r_4321_REVNo1: dolichyl beta-D-glucosyl phosphate:D-Glc-alpha-(1->3)-D-Man-alpha-(1->2)-D-Man-alpha-(1->2)-D-Man-alpha-(1->3)-[D-Man-alpha-(1->2)-D-Man-alpha-(1->3)-[D-Man-alpha-(1->2)-D-Man-alpha-(1->6)]-D-Man-alpha-(1->6)]-D-Man-beta-(1->4)-D-GlcNAc-beta-(1->4)-D-GlcNAc-diphosphodolichol alpha-1,3-glucosyltransferase (reversible) (No1) | dolichyl phosphate [endoplasmic reticulum] + H+ [endoplasmic reticulum] + G10599 [endoplasmic reticulum] + 5.848e-07 prot_G0VHP8 [cytoplasm] → Dolichyl beta-D-glucosyl phosphate [endoplasmic reticulum] + G10598 [endoplasmic reticulum] | several | - | G0VHP8_NAUCC | -
r_4321No1: dolichyl beta-D-glucosyl phosphate:D-Glc-alpha-(1->3)-D-Man-alpha-(1->2)-D-Man-alpha-(1->2)-D-Man-alpha-(1->3)-[D-Man-alpha-(1->2)-D-Man-alpha-(1->3)-[D-Man-alpha-(1->2)-D-Man-alpha-(1->6)]-D-Man-alpha-(1->6)]-D-Man-beta-(1->4)-D-GlcNAc-beta-(1->4)-D-GlcNAc-diphosphodolichol alpha-1,3-glucosyltransferase (No1) | Dolichyl beta-D-glucosyl phosphate [endoplasmic reticulum] + G10598 [endoplasmic reticulum] + 5.848e-07 prot_G0VHP8 [cytoplasm] → dolichyl phosphate [endoplasmic reticulum] + H+ [endoplasmic reticulum] + G10599 [endoplasmic reticulum] | several | - | G0VHP8_NAUCC | -
r_4627_REV: UDP-D-glucose transport (reversible) | UDP-D-glucose [endoplasmic reticulum] → UDP-D-glucose [cytoplasm] | several | - | - | -
r_0006: 1,6-beta-glucan synthase | UDP-D-glucose [cytoplasm] → (1->6)-beta-D-glucan [cell envelope] + H+ [cytoplasm] + UDP [cytoplasm] | several | - | G0VH76_NAUCC or G0VF75_NAUCC | -
r_4048: carbohydrate pseudoreaction | 0.748515 (1->3)-beta-D-glucan [cell envelope] + 0.250092 (1->6)-beta-D-glucan [cell envelope] + 0.361415 glycogen [cytoplasm] + 0.71094 mannan [cytoplasm] + 0.138276 trehalose [cytoplasm] → carbohydrate [cytoplasm] | several | - | - | -
r_1068: UDP-glucose:ergosterol glucosyltransferase | ergosterol + UDP-D-glucose → ergosterol 3-beta-D-glucoside + H+ + UDP | cytoplasm | 2.4.1.173 | G0VAS9_NAUCC | -
r_4627: UDP-D-glucose transport | UDP-D-glucose [cytoplasm] → UDP-D-glucose [endoplasmic reticulum] | several | - | - | -
r_0510: glycogen (starch) synthase | H2O + UDP-D-glucose → glycogen + H+ + UDP | cytoplasm | 2.4.1.11, 2.4.1.186 | - | -
r_1174: glycogen vacuolar 'transport' via autophagy | glycogen [cytoplasm] → glycogen [vacuole] | several | - | - | -
r_4240_REV: Dolichyl-diphosphooligosaccharide--protein glycosyltransferase subunit STT3 (Oligosaccharyl transferase subunit STT3) (EC 2.4.99.18) (reversible) | H+ + Dolichyl diphosphate + G00009 → Protein asparagine + G00008 | endoplasmic reticulum | 2.4.99.18 | G0V5J4_NAUCC | -
r_4240: Dolichyl-diphosphooligosaccharide--protein glycosyltransferase subunit STT3 (Oligosaccharyl transferase subunit STT3) (EC 2.4.99.18) | Protein asparagine + G00008 → H+ + Dolichyl diphosphate + G00009 | endoplasmic reticulum | 2.4.99.18 | G0V5J4_NAUCC | -
r_4241: Mannosyl-oligosaccharide glucosidase (EC 3.2.1.106) (Processing A-glucosidase I) (Glucosidase I) | H2O + G00009 → G00171 + D-glucose | endoplasmic reticulum | 3.2.1.106 | G0V5J7_NAUCC | -
r_4165: Glucosidase 2 subunit alpha (EC 3.2.1.84) (Alpha-glucosidase II subunit alpha) (Glucosidase II subunit alpha) (Reversal of TOR2 lethality protein 2) | H2O + G00171 → D-glucose + G00010 | endoplasmic reticulum | 3.2.1.84 | G0VIW9_NAUCC | -
r_4165_REV: Glucosidase 2 subunit alpha (EC 3.2.1.84) (Alpha-glucosidase II subunit alpha) (Glucosidase II subunit alpha) (Reversal of TOR2 lethality protein 2) (reversible) | D-glucose + G00010 → H2O + G00171 | endoplasmic reticulum | 3.2.1.84 | G0VIW9_NAUCC | -
r_4241_REV: Mannosyl-oligosaccharide glucosidase (EC 3.2.1.106) (Processing A-glucosidase I) (Glucosidase I) (reversible) | G00171 + D-glucose → H2O + G00009 | endoplasmic reticulum | 3.2.1.106 | G0V5J7_NAUCC | -
r_4166_REV: Glucosidase 2 subunit alpha (EC 3.2.1.84) (Alpha-glucosidase II subunit alpha) (Glucosidase II subunit alpha) (Reversal of TOR2 lethality protein 2) (reversible) | D-glucose + G00011 → H2O + G00010 | endoplasmic reticulum | 3.2.1.84 | G0VIW9_NAUCC | -
r_4166: Glucosidase 2 subunit alpha (EC 3.2.1.84) (Alpha-glucosidase II subunit alpha) (Glucosidase II subunit alpha) (Reversal of TOR2 lethality protein 2) | H2O + G00010 → D-glucose + G00011 | endoplasmic reticulum | 3.2.1.84 | G0VIW9_NAUCC | -
arm_r_4271: Endoplasmic reticulum mannosyl-oligosaccharide 1,2-alpha-mannosidase (EC 3.2.1.113) (ER alpha-1,2-mannosidase) (Man(9)-alpha-mannosidase) (arm) | 4 H2O + G00011 → pmet_r_4271 | endoplasmic reticulum | - | G0VL06_NAUCC or G0VKI7_NAUCC | -
r_4271No1: Endoplasmic reticulum mannosyl-oligosaccharide 1,2-alpha-mannosidase (EC 3.2.1.113) (ER alpha-1,2-mannosidase) (Man(9)-alpha-mannosidase) (No1) | pmet_r_4271 [endoplasmic reticulum] + 1.0288e-10 prot_G0VL06 [cytoplasm] → G00012 [endoplasmic reticulum] + 4 D-mannose [endoplasmic reticulum] | several | - | G0VL06_NAUCC | -
arm_r_4271_REV: Endoplasmic reticulum mannosyl-oligosaccharide 1,2-alpha-mannosidase (EC 3.2.1.113) (ER alpha-1,2-mannosidase) (Man(9)-alpha-mannosidase) (reversible) (arm) | G00012 + 4 D-mannose → pmet_r_4271_REV | endoplasmic reticulum | - | G0VL06_NAUCC or G0VKI7_NAUCC | -
r_4271_REVNo1: Endoplasmic reticulum mannosyl-oligosaccharide 1,2-alpha-mannosidase (EC 3.2.1.113) (ER alpha-1,2-mannosidase) (Man(9)-alpha-mannosidase) (reversible) (No1) | 1.0288e-10 prot_G0VL06 [cytoplasm] + pmet_r_4271_REV [endoplasmic reticulum] → 4 H2O [endoplasmic reticulum] + G00011 [endoplasmic reticulum] | several | - | G0VL06_NAUCC | -
arm_r_4272: alpha 1,2-mannosyloligosaccharide alpha-D-mannohydrolase (arm) | H2O + G00011 → pmet_r_4272 | endoplasmic reticulum | - | G0VL06_NAUCC or G0VKI7_NAUCC | -
r_4272No1: alpha 1,2-mannosyloligosaccharide alpha-D-mannohydrolase (No1) | 1.0288e-10 prot_G0VL06 [cytoplasm] + pmet_r_4272 [endoplasmic reticulum] → G10694 [endoplasmic reticulum] + D-mannose [endoplasmic reticulum] | several | - | G0VL06_NAUCC | -
r_4242: Initiation-specific alpha-1,6-mannosyltransferase (EC 2.4.1.232) (Outer chain elongation protein 1) | GDP-alpha-D-mannose + G10694 → H+ + GDP + G01813 | endoplasmic reticulum | 2.4.1.232 | G0V5K9_NAUCC | -
r_4242_REV: Initiation-specific alpha-1,6-mannosyltransferase (EC 2.4.1.232) (Outer chain elongation protein 1) (reversible) | H+ + GDP + G01813 → GDP-alpha-D-mannose + G10694 | endoplasmic reticulum | 2.4.1.232 | G0V5K9_NAUCC | -
r_4243: Alpha-1,3/1,6-mannosyltransferase ALG2 (EC 2.4.1.132) (EC 2.4.1.257) (Asparagine-linked glycosylation protein 2) (GDP-Man:Man(1)GlcNAc(2)-PP-Dol alpha-1,3-mannosyltransferase) (GDP-Man:Man(1)GlcNAc(2)-PP-dolichol mannosyltransferase) (GDP-Man:Man(2)GlcNAc(2)-PP-Dol alpha-1,6-mannosyltransferase) | GDP-alpha-D-mannose + G00003 → H+ + GDP + G00004 | endoplasmic reticulum | 2.4.1.132, 2.4.1.257 | G0VEK4_NAUCC | -
r_4244: GDP-D-mannose:D-Man-alpha-(1->3)-D-Man-beta-(1->4)-D-GlcNAc-beta-(1->4)-D-GlcNAc-diphosphodolichol alpha-6-mannosyltransferase | GDP-alpha-D-mannose + G00004 → H+ + GDP + G00005 | endoplasmic reticulum | 2.4.1.132, 2.4.1.257 | G0VEK4_NAUCC | -
r_4310: GDP-mannose:glycolipid 1,2-alpha-D-mannosyltransferase | 2 GDP-alpha-D-mannose + G00005 → 2 H+ + 2 GDP + G10526 | endoplasmic reticulum | 2.4.1.131 | G0VIH6_NAUCC | -
r_4311: GDP-mannose:glycolipid 1,2-alpha-D-mannosyltransferase | 2 GDP-alpha-D-mannose + G10526 → 2 H+ + 2 GDP + G00006 | endoplasmic reticulum | 2.4.1.131 | G0VIH6_NAUCC | -
r_4311_REV: GDP-mannose:glycolipid 1,2-alpha-D-mannosyltransferase (reversible) | 2 H+ + 2 GDP + G00006 → 2 GDP-alpha-D-mannose + G10526 | endoplasmic reticulum | 2.4.1.131 | G0VIH6_NAUCC | -
r_4310_REV: GDP-mannose:glycolipid 1,2-alpha-D-mannosyltransferase (reversible) | 2 H+ + 2 GDP + G10526 → 2 GDP-alpha-D-mannose + G00005 | endoplasmic reticulum | 2.4.1.131 | G0VIH6_NAUCC | -
r_4244_REV: GDP-D-mannose:D-Man-alpha-(1->3)-D-Man-beta-(1->4)-D-GlcNAc-beta-(1->4)-D-GlcNAc-diphosphodolichol alpha-6-mannosyltransferase (reversible) | H+ + GDP + G00005 → GDP-alpha-D-mannose + G00004 | endoplasmic reticulum | 2.4.1.132, 2.4.1.257 | G0VEK4_NAUCC | -
r_4243_REV: Alpha-1,3/1,6-mannosyltransferase ALG2 (EC 2.4.1.132) (EC 2.4.1.257) (Asparagine-linked glycosylation protein 2) (GDP-Man:Man(1)GlcNAc(2)-PP-Dol alpha-1,3-mannosyltransferase) (GDP-Man:Man(1)GlcNAc(2)-PP-dolichol mannosyltransferase) (GDP-Man:Man(2)GlcNAc(2)-PP-Dol alpha-1,6-mannosyltransferase) (reversible) | H+ + GDP + G00004 → GDP-alpha-D-mannose + G00003 | endoplasmic reticulum | 2.4.1.132, 2.4.1.257 | G0VEK4_NAUCC | -
arm_r_4272_REV: alpha 1,2-mannosyloligosaccharide alpha-D-mannohydrolase (reversible) (arm) | G10694 + D-mannose → pmet_r_4272_REV | endoplasmic reticulum | - | G0VL06_NAUCC or G0VKI7_NAUCC | -
r_4272_REVNo1: alpha 1,2-mannosyloligosaccharide alpha-D-mannohydrolase (reversible) (No1) | 1.0288e-10 prot_G0VL06 [cytoplasm] + pmet_r_4272_REV [endoplasmic reticulum] → H2O [endoplasmic reticulum] + G00011 [endoplasmic reticulum] | several | - | G0VL06_NAUCC | -
r_4272_REVNo2: alpha 1,2-mannosyloligosaccharide alpha-D-mannohydrolase (reversible) (No2) | 1.0288e-10 prot_G0VKI7 [cytoplasm] + pmet_r_4272_REV [endoplasmic reticulum] → H2O [endoplasmic reticulum] + G00011 [endoplasmic reticulum] | several | - | G0VKI7_NAUCC | -
r_4272No2: alpha 1,2-mannosyloligosaccharide alpha-D-mannohydrolase (No2) | 1.0288e-10 prot_G0VKI7 [cytoplasm] + pmet_r_4272 [endoplasmic reticulum] → G10694 [endoplasmic reticulum] + D-mannose [endoplasmic reticulum] | several | - | G0VKI7_NAUCC | -
r_4271_REVNo2: Endoplasmic reticulum mannosyl-oligosaccharide 1,2-alpha-mannosidase (EC 3.2.1.113) (ER alpha-1,2-mannosidase) (Man(9)-alpha-mannosidase) (reversible) (No2) | 1.0288e-10 prot_G0VKI7 [cytoplasm] + pmet_r_4271_REV [endoplasmic reticulum] → 4 H2O [endoplasmic reticulum] + G00011 [endoplasmic reticulum] | several | - | G0VKI7_NAUCC | -
r_4271No2: Endoplasmic reticulum mannosyl-oligosaccharide 1,2-alpha-mannosidase (EC 3.2.1.113) (ER alpha-1,2-mannosidase) (Man(9)-alpha-mannosidase) (No2) | pmet_r_4271 [endoplasmic reticulum] + 1.0288e-10 prot_G0VKI7 [cytoplasm] → G00012 [endoplasmic reticulum] + 4 D-mannose [endoplasmic reticulum] | several | - | G0VKI7_NAUCC | -
r_0810: nucleoside-diphosphatase (GDP), Golgi | GDP + H2O → GMP + H+ + phosphate | Golgi | 3.6.1.42 | G0VHJ7_NAUCC | -
r_1165: GDP-mannose antiport | GDP-alpha-D-mannose [cytoplasm] + GMP [Golgi] → GDP-alpha-D-mannose [Golgi] + GMP [cytoplasm] | several | - | G0VF47_NAUCC | -
r_0747: MIPC synthase | GDP-alpha-D-mannose + inositol-P-ceramide A (C24) → GDP + mannosylinositol phosphorylceramide A (C24) | Golgi | 2.-.-.-, 2.4.-.- | G0VFG5_NAUCC and G0VBJ1_NAUCC | -
r_3348: inositolphosphotransferase (PI (1-16:0, 2-16:1) MIPC-A (C24)) | mannosylinositol phosphorylceramide A (C24) [Golgi] + 1-phosphatidyl-1D-myo-inositol (1-16:0, 2-16:1) [Golgi membrane] → inositol phosphomannosylinositol phosphoceramide A (C24) [Golgi] + diglyceride (1-16:0, 2-16:1) [Golgi membrane] | several | 2.-.-.- | G0VAI2_NAUCC | -
r_1479: inositol phosphomannosylinositol phosphoceramide A (C24) [Golgi] SLIME rxn | inositol phosphomannosylinositol phosphoceramide A (C24) [Golgi] → 1.29853 inositol phosphomannosylinositol phosphoceramide backbone [Golgi] + 0.284483 C18:0 chain [cytoplasm] + 0.368644 C24:0 chain [cytoplasm] | several | - | - | -
r_4052: inositol phosphomannosylinositol phosphoceramide transport | inositol phosphomannosylinositol phosphoceramide backbone [Golgi] → inositol phosphomannosylinositol phosphoceramide backbone [cytoplasm] | several | - | - | -
r_4065: lipid chain pseudoreaction | 0.00808584 C16:0 chain + 0.0237302 C16:1 chain + 0.00226632 C18:0 chain + 0.00870664 C18:1 chain → lipid chain | cytoplasm | - | - | -
r_2108: lipid pseudoreaction - merge | lipid backbone + lipid chain → lipid | cytoplasm | - | - | -
r_1920: M(IP)2C transport | inositol phosphomannosylinositol phosphoceramide A (C24) [Golgi] → inositol phosphomannosylinositol phosphoceramide A (C24) [endoplasmic reticulum] | several | - | - | -
r_1920_REV: M(IP)2C transport (reversible) | inositol phosphomannosylinositol phosphoceramide A (C24) [endoplasmic reticulum] → inositol phosphomannosylinositol phosphoceramide A (C24) [Golgi] | several | - | - | -
r_3789_REV: diglyceride (1-16:0, 2-16:1) transport, ER membrane-Golgi membrane (reversible) | diglyceride (1-16:0, 2-16:1) [Golgi membrane] → diglyceride (1-16:0, 2-16:1) [endoplasmic reticulum membrane] | several | - | - | -
r_3789: diglyceride (1-16:0, 2-16:1) transport, ER membrane-Golgi membrane | diglyceride (1-16:0, 2-16:1) [endoplasmic reticulum membrane] → diglyceride (1-16:0, 2-16:1) [Golgi membrane] | several | - | - | -
r_4088: diglyceride (1-16:0, 2-16:1) [endoplasmic reticulum membrane] SLIME rxn | diglyceride (1-16:0, 2-16:1) [endoplasmic reticulum membrane] → 0.568922 diglyceride backbone [endoplasmic reticulum membrane] + 0.256429 C16:0 chain [cytoplasm] + 0.254413 C16:1 chain [cytoplasm] | several | - | - | -
r_4058: diglyceride transport | diglyceride backbone [endoplasmic reticulum membrane] → diglyceride backbone [cytoplasm] | several | - | - | -
r_3554_REV: diglyceride (1-16:0, 2-16:1) transport, cytoplasm-ER membrane (reversible) | diglyceride (1-16:0, 2-16:1) [endoplasmic reticulum membrane] → diglyceride (1-16:0, 2-16:1) [cytoplasm] | several | - | - | -
r_3554: diglyceride (1-16:0, 2-16:1) transport, cytoplasm-ER membrane | diglyceride (1-16:0, 2-16:1) [cytoplasm] → diglyceride (1-16:0, 2-16:1) [endoplasmic reticulum membrane] | several | - | - | -
r_3588: diglyceride (1-16:0, 2-16:1) transport, cytoplasm-lipid particle | diglyceride (1-16:0, 2-16:1) [cytoplasm] → diglyceride (1-16:0, 2-16:1) [lipid particle] | several | - | - | -
r_3588_REV: diglyceride (1-16:0, 2-16:1) transport, cytoplasm-lipid particle (reversible) | diglyceride (1-16:0, 2-16:1) [lipid particle] → diglyceride (1-16:0, 2-16:1) [cytoplasm] | several | - | - | -
r_3640_REV: diglyceride (1-16:0, 2-16:1) transport, nucleus-cytoplasm (reversible) | diglyceride (1-16:0, 2-16:1) [cytoplasm] → diglyceride (1-16:0, 2-16:1) [nucleus] | several | - | - | -
r_3640: diglyceride (1-16:0, 2-16:1) transport, nucleus-cytoplasm | diglyceride (1-16:0, 2-16:1) [nucleus] → diglyceride (1-16:0, 2-16:1) [cytoplasm] | several | - | - | -
r_3672_REV: diglyceride (1-16:0, 2-16:1) transport, mitochondrial membrane-cytoplasm (reversible) | diglyceride (1-16:0, 2-16:1) [cytoplasm] → diglyceride (1-16:0, 2-16:1) [mitochondrial membrane] | several | - | - | -
r_3672: diglyceride (1-16:0, 2-16:1) transport, mitochondrial membrane-cytoplasm | diglyceride (1-16:0, 2-16:1) [mitochondrial membrane] → diglyceride (1-16:0, 2-16:1) [cytoplasm] | several | - | - | -
r_3349: inositolphosphotransferase (PI (1-16:1, 2-16:1) MIPC-A (C24)) | mannosylinositol phosphorylceramide A (C24) [Golgi] + 1-phosphatidyl-1D-myo-inositol (1-16:1, 2-16:1) [Golgi membrane] → inositol phosphomannosylinositol phosphoceramide A (C24) [Golgi] + diglyceride (1-16:1, 2-16:1) [Golgi membrane] | several | 2.-.-.- | G0VAI2_NAUCC | -
r_3790_REV: diglyceride (1-16:1, 2-16:1) transport, ER membrane-Golgi membrane (reversible) | diglyceride (1-16:1, 2-16:1) [Golgi membrane] → diglyceride (1-16:1, 2-16:1) [endoplasmic reticulum membrane] | several | - | - | -
r_3790: diglyceride (1-16:1, 2-16:1) transport, ER membrane-Golgi membrane | diglyceride (1-16:1, 2-16:1) [endoplasmic reticulum membrane] → diglyceride (1-16:1, 2-16:1) [Golgi membrane] | several | - | - | -
r_4090: diglyceride (1-16:1, 2-16:1) [endoplasmic reticulum membrane] SLIME rxn | diglyceride (1-16:1, 2-16:1) [endoplasmic reticulum membrane] → 0.56489 diglyceride backbone [endoplasmic reticulum membrane] + 0.508826 C16:1 chain [cytoplasm] | several | - | - | -
r_3555_REV: diglyceride (1-16:1, 2-16:1) transport, cytoplasm-ER membrane (reversible) | diglyceride (1-16:1, 2-16:1) [endoplasmic reticulum membrane] → diglyceride (1-16:1, 2-16:1) [cytoplasm] | several | - | - | -
r_3555: diglyceride (1-16:1, 2-16:1) transport, cytoplasm-ER membrane | diglyceride (1-16:1, 2-16:1) [cytoplasm] → diglyceride (1-16:1, 2-16:1) [endoplasmic reticulum membrane] | several | - | - | -
r_3589: diglyceride (1-16:1, 2-16:1) transport, cytoplasm-lipid particle | diglyceride (1-16:1, 2-16:1) [cytoplasm] → diglyceride (1-16:1, 2-16:1) [lipid particle] | several | - | - | -
r_3589_REV: diglyceride (1-16:1, 2-16:1) transport, cytoplasm-lipid particle (reversible) | diglyceride (1-16:1, 2-16:1) [lipid particle] → diglyceride (1-16:1, 2-16:1) [cytoplasm] | several | - | - | -
r_3641_REV: diglyceride (1-16:1, 2-16:1) transport, nucleus-cytoplasm (reversible) | diglyceride (1-16:1, 2-16:1) [cytoplasm] → diglyceride (1-16:1, 2-16:1) [nucleus] | several | - | - | -
r_3641: diglyceride (1-16:1, 2-16:1) transport, nucleus-cytoplasm | diglyceride (1-16:1, 2-16:1) [nucleus] → diglyceride (1-16:1, 2-16:1) [cytoplasm] | several | - | - | -
r_3673_REV: diglyceride (1-16:1, 2-16:1) transport, mitochondrial membrane-cytoplasm (reversible) | diglyceride (1-16:1, 2-16:1) [cytoplasm] → diglyceride (1-16:1, 2-16:1) [mitochondrial membrane] | several | - | - | -
r_3673: diglyceride (1-16:1, 2-16:1) transport, mitochondrial membrane-cytoplasm | diglyceride (1-16:1, 2-16:1) [mitochondrial membrane] → diglyceride (1-16:1, 2-16:1) [cytoplasm] | several | - | - | -
r_3350: inositolphosphotransferase (PI (1-18:0, 2-16:1) MIPC-A (C24)) | mannosylinositol phosphorylceramide A (C24) [Golgi] + 1-phosphatidyl-1D-myo-inositol (1-18:0, 2-16:1) [Golgi membrane] → inositol phosphomannosylinositol phosphoceramide A (C24) [Golgi] + diglyceride (1-18:0, 2-16:1) [Golgi membrane] | several | 2.-.-.- | G0VAI2_NAUCC | -
r_3791_REV: diglyceride (1-18:0, 2-16:1) transport, ER membrane-Golgi membrane (reversible) | diglyceride (1-18:0, 2-16:1) [Golgi membrane] → diglyceride (1-18:0, 2-16:1) [endoplasmic reticulum membrane] | several | - | - | -
r_3791: diglyceride (1-18:0, 2-16:1) transport, ER membrane-Golgi membrane | diglyceride (1-18:0, 2-16:1) [endoplasmic reticulum membrane] → diglyceride (1-18:0, 2-16:1) [Golgi membrane] | several | - | - | -
r_4092: diglyceride (1-18:0, 2-16:1) [endoplasmic reticulum membrane] SLIME rxn | diglyceride (1-18:0, 2-16:1) [endoplasmic reticulum membrane] → 0.59496 diglyceride backbone [endoplasmic reticulum membrane] + 0.254413 C16:1 chain [cytoplasm] + 0.284483 C18:0 chain [cytoplasm] | several | - | - | -
r_3556_REV: diglyceride (1-18:0, 2-16:1) transport, cytoplasm-ER membrane (reversible) | diglyceride (1-18:0, 2-16:1) [endoplasmic reticulum membrane] → diglyceride (1-18:0, 2-16:1) [cytoplasm] | several | - | - | -
r_3556: diglyceride (1-18:0, 2-16:1) transport, cytoplasm-ER membrane | diglyceride (1-18:0, 2-16:1) [cytoplasm] → diglyceride (1-18:0, 2-16:1) [endoplasmic reticulum membrane] | several | - | - | -
r_3590: diglyceride (1-18:0, 2-16:1) transport, cytoplasm-lipid particle | diglyceride (1-18:0, 2-16:1) [cytoplasm] → diglyceride (1-18:0, 2-16:1) [lipid particle] | several | - | - | -
r_3590_REV: diglyceride (1-18:0, 2-16:1) transport, cytoplasm-lipid particle (reversible) | diglyceride (1-18:0, 2-16:1) [lipid particle] → diglyceride (1-18:0, 2-16:1) [cytoplasm] | several | - | - | -
r_3642_REV: diglyceride (1-18:0, 2-16:1) transport, nucleus-cytoplasm (reversible) | diglyceride (1-18:0, 2-16:1) [cytoplasm] → diglyceride (1-18:0, 2-16:1) [nucleus] | several | - | - | -
r_3642: diglyceride (1-18:0, 2-16:1) transport, nucleus-cytoplasm | diglyceride (1-18:0, 2-16:1) [nucleus] → diglyceride (1-18:0, 2-16:1) [cytoplasm] | several | - | - | -
r_3674_REV: diglyceride (1-18:0, 2-16:1) transport, mitochondrial membrane-cytoplasm (reversible) | diglyceride (1-18:0, 2-16:1) [cytoplasm] → diglyceride (1-18:0, 2-16:1) [mitochondrial membrane] | several | - | - | -
r_3674: diglyceride (1-18:0, 2-16:1) transport, mitochondrial membrane-cytoplasm | diglyceride (1-18:0, 2-16:1) [mitochondrial membrane] → diglyceride (1-18:0, 2-16:1) [cytoplasm] | several | - | - | -
r_3351: inositolphosphotransferase (PI (1-18:1, 2-16:1) MIPC-A (C24)) | mannosylinositol phosphorylceramide A (C24) [Golgi] + 1-phosphatidyl-1D-myo-inositol (1-18:1, 2-16:1) [Golgi membrane] → inositol phosphomannosylinositol phosphoceramide A (C24) [Golgi] + diglyceride (1-18:1, 2-16:1) [Golgi membrane] | several | 2.-.-.- | G0VAI2_NAUCC | -
r_3792_REV: diglyceride (1-18:1, 2-16:1) transport, ER membrane-Golgi membrane (reversible) | diglyceride (1-18:1, 2-16:1) [Golgi membrane] → diglyceride (1-18:1, 2-16:1) [endoplasmic reticulum membrane] | several | - | - | -
r_3792: diglyceride (1-18:1, 2-16:1) transport, ER membrane-Golgi membrane | diglyceride (1-18:1, 2-16:1) [endoplasmic reticulum membrane] → diglyceride (1-18:1, 2-16:1) [Golgi membrane] | several | - | - | -
r_4094: diglyceride (1-18:1, 2-16:1) [endoplasmic reticulum membrane] SLIME rxn | diglyceride (1-18:1, 2-16:1) [endoplasmic reticulum membrane] → 0.592944 diglyceride backbone [endoplasmic reticulum membrane] + 0.254413 C16:1 chain [cytoplasm] + 0.282467 C18:1 chain [cytoplasm] | several | - | - | -
r_3557_REV: diglyceride (1-18:1, 2-16:1) transport, cytoplasm-ER membrane (reversible) | diglyceride (1-18:1, 2-16:1) [endoplasmic reticulum membrane] → diglyceride (1-18:1, 2-16:1) [cytoplasm] | several | - | - | -
r_3557: diglyceride (1-18:1, 2-16:1) transport, cytoplasm-ER membrane | diglyceride (1-18:1, 2-16:1) [cytoplasm] → diglyceride (1-18:1, 2-16:1) [endoplasmic reticulum membrane] | several | - | - | -
r_3591: diglyceride (1-18:1, 2-16:1) transport, cytoplasm-lipid particle | diglyceride (1-18:1, 2-16:1) [cytoplasm] → diglyceride (1-18:1, 2-16:1) [lipid particle] | several | - | - | -
r_3591_REV: diglyceride (1-18:1, 2-16:1) transport, cytoplasm-lipid particle (reversible) | diglyceride (1-18:1, 2-16:1) [lipid particle] → diglyceride (1-18:1, 2-16:1) [cytoplasm] | several | - | - | -
r_3643_REV: diglyceride (1-18:1, 2-16:1) transport, nucleus-cytoplasm (reversible) | diglyceride (1-18:1, 2-16:1) [cytoplasm] → diglyceride (1-18:1, 2-16:1) [nucleus] | several | - | - | -
r_3643: diglyceride (1-18:1, 2-16:1) transport, nucleus-cytoplasm | diglyceride (1-18:1, 2-16:1) [nucleus] → diglyceride (1-18:1, 2-16:1) [cytoplasm] | several | - | - | -
r_3675_REV: diglyceride (1-18:1, 2-16:1) transport, mitochondrial membrane-cytoplasm (reversible) | diglyceride (1-18:1, 2-16:1) [cytoplasm] → diglyceride (1-18:1, 2-16:1) [mitochondrial membrane] | several | - | - | -
r_3675: diglyceride (1-18:1, 2-16:1) transport, mitochondrial membrane-cytoplasm | diglyceride (1-18:1, 2-16:1) [mitochondrial membrane] → diglyceride (1-18:1, 2-16:1) [cytoplasm] | several | - | - | -
r_3352: inositolphosphotransferase (PI (1-16:0, 2-18:1) MIPC-A (C24)) | mannosylinositol phosphorylceramide A (C24) [Golgi] + 1-phosphatidyl-1D-myo-inositol (1-16:0, 2-18:1) [Golgi membrane] → inositol phosphomannosylinositol phosphoceramide A (C24) [Golgi] + diglyceride (1-16:0, 2-18:1) [Golgi membrane] | several | 2.-.-.- | G0VAI2_NAUCC | -
r_3793_REV: diglyceride (1-16:0, 2-18:1) transport, ER membrane-Golgi membrane (reversible) | diglyceride (1-16:0, 2-18:1) [Golgi membrane] → diglyceride (1-16:0, 2-18:1) [endoplasmic reticulum membrane] | several | - | - | -
r_3793: diglyceride (1-16:0, 2-18:1) transport, ER membrane-Golgi membrane | diglyceride (1-16:0, 2-18:1) [endoplasmic reticulum membrane] → diglyceride (1-16:0, 2-18:1) [Golgi membrane] | several | - | - | -
r_4089: diglyceride (1-16:0, 2-18:1) [endoplasmic reticulum membrane] SLIME rxn | diglyceride (1-16:0, 2-18:1) [endoplasmic reticulum membrane] → 0.59496 diglyceride backbone [endoplasmic reticulum membrane] + 0.256429 C16:0 chain [cytoplasm] + 0.282467 C18:1 chain [cytoplasm] | several | - | - | -
r_3558_REV: diglyceride (1-16:0, 2-18:1) transport, cytoplasm-ER membrane (reversible) | diglyceride (1-16:0, 2-18:1) [endoplasmic reticulum membrane] → diglyceride (1-16:0, 2-18:1) [cytoplasm] | several | - | - | -
r_3558: diglyceride (1-16:0, 2-18:1) transport, cytoplasm-ER membrane | diglyceride (1-16:0, 2-18:1) [cytoplasm] → diglyceride (1-16:0, 2-18:1) [endoplasmic reticulum membrane] | several | - | - | -
r_3592: diglyceride (1-16:0, 2-18:1) transport, cytoplasm-lipid particle | diglyceride (1-16:0, 2-18:1) [cytoplasm] → diglyceride (1-16:0, 2-18:1) [lipid particle] | several | - | - | -
r_3592_REV: diglyceride (1-16:0, 2-18:1) transport, cytoplasm-lipid particle (reversible) | diglyceride (1-16:0, 2-18:1) [lipid particle] → diglyceride (1-16:0, 2-18:1) [cytoplasm] | several | - | - | -
r_3644_REV: diglyceride (1-16:0, 2-18:1) transport, nucleus-cytoplasm (reversible) | diglyceride (1-16:0, 2-18:1) [cytoplasm] → diglyceride (1-16:0, 2-18:1) [nucleus] | several | - | - | -
r_3644: diglyceride (1-16:0, 2-18:1) transport, nucleus-cytoplasm | diglyceride (1-16:0, 2-18:1) [nucleus] → diglyceride (1-16:0, 2-18:1) [cytoplasm] | several | - | - | -
r_3676_REV: diglyceride (1-16:0, 2-18:1) transport, mitochondrial membrane-cytoplasm (reversible) | diglyceride (1-16:0, 2-18:1) [cytoplasm] → diglyceride (1-16:0, 2-18:1) [mitochondrial membrane] | several | - | - | -
r_3676: diglyceride (1-16:0, 2-18:1) transport, mitochondrial membrane-cytoplasm | diglyceride (1-16:0, 2-18:1) [mitochondrial membrane] → diglyceride (1-16:0, 2-18:1) [cytoplasm] | several | - | - | -
r_3353: inositolphosphotransferase (PI (1-16:1, 2-18:1) MIPC-A (C24)) | mannosylinositol phosphorylceramide A (C24) [Golgi] + 1-phosphatidyl-1D-myo-inositol (1-16:1, 2-18:1) [Golgi membrane] → inositol phosphomannosylinositol phosphoceramide A (C24) [Golgi] + diglyceride (1-16:1, 2-18:1) [Golgi membrane] | several | 2.-.-.- | G0VAI2_NAUCC | -
r_3794_REV: diglyceride (1-16:1, 2-18:1) transport, ER membrane-Golgi membrane (reversible) | diglyceride (1-16:1, 2-18:1) [Golgi membrane] → diglyceride (1-16:1, 2-18:1) [endoplasmic reticulum membrane] | several | - | - | -
r_3794: diglyceride (1-16:1, 2-18:1) transport, ER membrane-Golgi membrane | diglyceride (1-16:1, 2-18:1) [endoplasmic reticulum membrane] → diglyceride (1-16:1, 2-18:1) [Golgi membrane] | several | - | - | -
r_4091: diglyceride (1-16:1, 2-18:1) [endoplasmic reticulum membrane] SLIME rxn | diglyceride (1-16:1, 2-18:1) [endoplasmic reticulum membrane] → 0.592944 diglyceride backbone [endoplasmic reticulum membrane] + 0.254413 C16:1 chain [cytoplasm] + 0.282467 C18:1 chain [cytoplasm] | several | - | - | -
r_3559_REV: diglyceride (1-16:1, 2-18:1) transport, cytoplasm-ER membrane (reversible) | diglyceride (1-16:1, 2-18:1) [endoplasmic reticulum membrane] → diglyceride (1-16:1, 2-18:1) [cytoplasm] | several | - | - | -
r_3559: diglyceride (1-16:1, 2-18:1) transport, cytoplasm-ER membrane | diglyceride (1-16:1, 2-18:1) [cytoplasm] → diglyceride (1-16:1, 2-18:1) [endoplasmic reticulum membrane] | several | - | - | -
r_3593: diglyceride (1-16:1, 2-18:1) transport, cytoplasm-lipid particle | diglyceride (1-16:1, 2-18:1) [cytoplasm] → diglyceride (1-16:1, 2-18:1) [lipid particle] | several | - | - | -
r_3593_REV: diglyceride (1-16:1, 2-18:1) transport, cytoplasm-lipid particle (reversible) | diglyceride (1-16:1, 2-18:1) [lipid particle] → diglyceride (1-16:1, 2-18:1) [cytoplasm] | several | - | - | -
r_3645_REV: diglyceride (1-16:1, 2-18:1) transport, nucleus-cytoplasm (reversible) | diglyceride (1-16:1, 2-18:1) [cytoplasm] → diglyceride (1-16:1, 2-18:1) [nucleus] | several | - | - | -
r_3645: diglyceride (1-16:1, 2-18:1) transport, nucleus-cytoplasm | diglyceride (1-16:1, 2-18:1) [nucleus] → diglyceride (1-16:1, 2-18:1) [cytoplasm] | several | - | - | -
r_3677_REV: diglyceride (1-16:1, 2-18:1) transport, mitochondrial membrane-cytoplasm (reversible) | diglyceride (1-16:1, 2-18:1) [cytoplasm] → diglyceride (1-16:1, 2-18:1) [mitochondrial membrane] | several | - | - | -
r_3677: diglyceride (1-16:1, 2-18:1) transport, mitochondrial membrane-cytoplasm | diglyceride (1-16:1, 2-18:1) [mitochondrial membrane] → diglyceride (1-16:1, 2-18:1) [cytoplasm] | several | - | - | -
r_3354: inositolphosphotransferase (PI (1-18:0, 2-18:1) MIPC-A (C24)) | mannosylinositol phosphorylceramide A (C24) [Golgi] + 1-phosphatidyl-1D-myo-inositol (1-18:0, 2-18:1) [Golgi membrane] → inositol phosphomannosylinositol phosphoceramide A (C24) [Golgi] + diglyceride (1-18:0, 2-18:1) [Golgi membrane] | several | 2.-.-.- | G0VAI2_NAUCC | -
r_3795_REV: diglyceride (1-18:0, 2-18:1) transport, ER membrane-Golgi membrane (reversible) | diglyceride (1-18:0, 2-18:1) [Golgi membrane] → diglyceride (1-18:0, 2-18:1) [endoplasmic reticulum membrane] | several | - | - | -
r_3795: diglyceride (1-18:0, 2-18:1) transport, ER membrane-Golgi membrane | diglyceride (1-18:0, 2-18:1) [endoplasmic reticulum membrane] → diglyceride (1-18:0, 2-18:1) [Golgi membrane] | several | - | - | -
r_4093: diglyceride (1-18:0, 2-18:1) [endoplasmic reticulum membrane] SLIME rxn | diglyceride (1-18:0, 2-18:1) [endoplasmic reticulum membrane] → 0.623014 diglyceride backbone [endoplasmic reticulum membrane] + 0.284483 C18:0 chain [cytoplasm] + 0.282467 C18:1 chain [cytoplasm] | several | - | - | -
r_3560_REV: diglyceride (1-18:0, 2-18:1) transport, cytoplasm-ER membrane (reversible) | diglyceride (1-18:0, 2-18:1) [endoplasmic reticulum membrane] → diglyceride (1-18:0, 2-18:1) [cytoplasm] | several | - | - | -
r_3560: diglyceride (1-18:0, 2-18:1) transport, cytoplasm-ER membrane | diglyceride (1-18:0, 2-18:1) [cytoplasm] → diglyceride (1-18:0, 2-18:1) [endoplasmic reticulum membrane] | several | - | - | -
r_3594: diglyceride (1-18:0, 2-18:1) transport, cytoplasm-lipid particle | diglyceride (1-18:0, 2-18:1) [cytoplasm] → diglyceride (1-18:0, 2-18:1) [lipid particle] | several | - | - | -
r_3594_REV: diglyceride (1-18:0, 2-18:1) transport, cytoplasm-lipid particle (reversible) | diglyceride (1-18:0, 2-18:1) [lipid particle] → diglyceride (1-18:0, 2-18:1) [cytoplasm] | several | - | - | -
r_3646_REV: diglyceride (1-18:0, 2-18:1) transport, nucleus-cytoplasm (reversible) | diglyceride (1-18:0, 2-18:1) [cytoplasm] → diglyceride (1-18:0, 2-18:1) [nucleus] | several | - | - | -
r_3646: diglyceride (1-18:0, 2-18:1) transport, nucleus-cytoplasm | diglyceride (1-18:0, 2-18:1) [nucleus] → diglyceride (1-18:0, 2-18:1) [cytoplasm] | several | - | - | -
r_3355: inositolphosphotransferase (PI (1-18:1, 2-18:1) MIPC-A (C24)) | mannosylinositol phosphorylceramide A (C24) [Golgi] + 1-phosphatidyl-1D-myo-inositol (1-18:1, 2-18:1) [Golgi membrane] → inositol phosphomannosylinositol phosphoceramide A (C24) [Golgi] + diglyceride (1-18:1, 2-18:1) [Golgi membrane] | several | 2.-.-.- | G0VAI2_NAUCC | -
r_3796_REV: diglyceride (1-18:1, 2-18:1) transport, ER membrane-Golgi membrane (reversible) | diglyceride (1-18:1, 2-18:1) [Golgi membrane] → diglyceride (1-18:1, 2-18:1) [endoplasmic reticulum membrane] | several | - | - | -
r_3796: diglyceride (1-18:1, 2-18:1) transport, ER membrane-Golgi membrane | diglyceride (1-18:1, 2-18:1) [endoplasmic reticulum membrane] → diglyceride (1-18:1, 2-18:1) [Golgi membrane] | several | - | - | -
r_4095: diglyceride (1-18:1, 2-18:1) [endoplasmic reticulum membrane] SLIME rxn | diglyceride (1-18:1, 2-18:1) [endoplasmic reticulum membrane] → 0.620998 diglyceride backbone [endoplasmic reticulum membrane] + 0.564934 C18:1 chain [cytoplasm] | several | - | - | -
r_3561_REV: diglyceride (1-18:1, 2-18:1) transport, cytoplasm-ER membrane (reversible) | diglyceride (1-18:1, 2-18:1) [endoplasmic reticulum membrane] → diglyceride (1-18:1, 2-18:1) [cytoplasm] | several | - | - | -
r_3561: diglyceride (1-18:1, 2-18:1) transport, cytoplasm-ER membrane | diglyceride (1-18:1, 2-18:1) [cytoplasm] → diglyceride (1-18:1, 2-18:1) [endoplasmic reticulum membrane] | several | - | - | -
r_3595: diglyceride (1-18:1, 2-18:1) transport, cytoplasm-lipid particle | diglyceride (1-18:1, 2-18:1) [cytoplasm] → diglyceride (1-18:1, 2-18:1) [lipid particle] | several | - | - | -
r_3595_REV: diglyceride (1-18:1, 2-18:1) transport, cytoplasm-lipid particle (reversible) | diglyceride (1-18:1, 2-18:1) [lipid particle] → diglyceride (1-18:1, 2-18:1) [cytoplasm] | several | - | - | -
r_3647_REV: diglyceride (1-18:1, 2-18:1) transport, nucleus-cytoplasm (reversible) | diglyceride (1-18:1, 2-18:1) [cytoplasm] → diglyceride (1-18:1, 2-18:1) [nucleus] | several | - | - | -
r_3647: diglyceride (1-18:1, 2-18:1) transport, nucleus-cytoplasm | diglyceride (1-18:1, 2-18:1) [nucleus] → diglyceride (1-18:1, 2-18:1) [cytoplasm] | several | - | - | -
r_1513: mannosylinositol phosphorylceramide A (C24) [Golgi] SLIME rxn | mannosylinositol phosphorylceramide A (C24) [Golgi] → 1.05641 mannosylinositol phosphorylceramide backbone [Golgi] + 0.284483 C18:0 chain [cytoplasm] + 0.368644 C24:0 chain [cytoplasm] | several | - | - | -
r_4054: mannosylinositol phosphorylceramide transport | mannosylinositol phosphorylceramide backbone [Golgi] → mannosylinositol phosphorylceramide backbone [cytoplasm] | several | - | - | -
r_1937: MIPC transport | mannosylinositol phosphorylceramide A (C24) [Golgi] → mannosylinositol phosphorylceramide A (C24) [endoplasmic reticulum] | several | - | - | -
r_1937_REV: MIPC transport (reversible) | mannosylinositol phosphorylceramide A (C24) [endoplasmic reticulum] → mannosylinositol phosphorylceramide A (C24) [Golgi] | several | - | - | -
r_0748: MIPC synthase | GDP-alpha-D-mannose + inositol-P-ceramide A (C26) → GDP + mannosylinositol phosphorylceramide A (C26) | Golgi | 2.-.-.-, 2.4.-.- | G0VFG5_NAUCC and G0VBJ1_NAUCC | -
r_3356: inositolphosphotransferase (PI (1-16:0, 2-16:1) MIPC-A (C26)) | mannosylinositol phosphorylceramide A (C26) [Golgi] + 1-phosphatidyl-1D-myo-inositol (1-16:0, 2-16:1) [Golgi membrane] → inositol phosphomannosylinositol phosphoceramide A (C26) [Golgi] + diglyceride (1-16:0, 2-16:1) [Golgi membrane] | several | 2.-.-.- | G0VAI2_NAUCC | -
r_1480: inositol phosphomannosylinositol phosphoceramide A (C26) [Golgi] SLIME rxn | inositol phosphomannosylinositol phosphoceramide A (C26) [Golgi] → 1.32658 inositol phosphomannosylinositol phosphoceramide backbone [Golgi] + 0.284483 C18:0 chain [cytoplasm] + 0.396698 C26:0 chain [cytoplasm] | several | - | - | -
r_1925: M(IP)2C transport | inositol phosphomannosylinositol phosphoceramide A (C26) [Golgi] → inositol phosphomannosylinositol phosphoceramide A (C26) [endoplasmic reticulum] | several | - | - | -
r_1925_REV: M(IP)2C transport (reversible) | inositol phosphomannosylinositol phosphoceramide A (C26) [endoplasmic reticulum] → inositol phosphomannosylinositol phosphoceramide A (C26) [Golgi] | several | - | - | -
r_3357: inositolphosphotransferase (PI (1-16:1, 2-16:1) MIPC-A (C26)) | mannosylinositol phosphorylceramide A (C26) [Golgi] + 1-phosphatidyl-1D-myo-inositol (1-16:1, 2-16:1) [Golgi membrane] → inositol phosphomannosylinositol phosphoceramide A (C26) [Golgi] + diglyceride (1-16:1, 2-16:1) [Golgi membrane] | several | 2.-.-.- | G0VAI2_NAUCC | -
r_3358: inositolphosphotransferase (PI (1-18:0, 2-16:1) MIPC-A (C26)) | mannosylinositol phosphorylceramide A (C26) [Golgi] + 1-phosphatidyl-1D-myo-inositol (1-18:0, 2-16:1) [Golgi membrane] → inositol phosphomannosylinositol phosphoceramide A (C26) [Golgi] + diglyceride (1-18:0, 2-16:1) [Golgi membrane] | several | 2.-.-.- | G0VAI2_NAUCC | -
r_3359: inositolphosphotransferase (PI (1-18:1, 2-16:1) MIPC-A (C26)) | mannosylinositol phosphorylceramide A (C26) [Golgi] + 1-phosphatidyl-1D-myo-inositol (1-18:1, 2-16:1) [Golgi membrane] → inositol phosphomannosylinositol phosphoceramide A (C26) [Golgi] + diglyceride (1-18:1, 2-16:1) [Golgi membrane] | several | 2.-.-.- | G0VAI2_NAUCC | -
r_3360: inositolphosphotransferase (PI (1-16:0, 2-18:1) MIPC-A (C26)) | mannosylinositol phosphorylceramide A (C26) [Golgi] + 1-phosphatidyl-1D-myo-inositol (1-16:0, 2-18:1) [Golgi membrane] → inositol phosphomannosylinositol phosphoceramide A (C26) [Golgi] + diglyceride (1-16:0, 2-18:1) [Golgi membrane] | several | 2.-.-.- | G0VAI2_NAUCC | -